Organism: Bowdeniella nasicola. Proteins placed by automatic annotation (unreviewed entries).

Other members. Genes: SAMN02910418_01372 (A0A1H4A9X0), BSZ39_05930 (A0A1Q5Q390)

Pathway: protein glycosylation (protein modification) in Bowdeniella nasicola.
